A KEGG organism pathway
Organism: Arabidopsis thaliana (thale cress) (Eukaryotes > Plants > Eudicots > Mustard family)

Reaction sequence 1:
1. Propanoyl-CoA <=> Propenoyl-CoA. Propanoyl-CoA + Oxygen <=> Propenoyl-CoA + Hydrogen peroxide (R12356, EC 1.3.3.6). Catalysed by acyl-CoA oxidase: ACX3 (AT1G06290), ACX6 (AT1G06310), ACX5 (AT2G35690), AT3G06690, ACX4 (AT3G51840), ACX1 (AT4G16760), ACX2 (AT5G65110).
2. Propenoyl-CoA <=> 3-Hydroxypropionyl-CoA. 3-Hydroxypropionyl-CoA <=> Propenoyl-CoA + H2O (R03045, EC 4.2.1.17). Catalysed by enoyl-CoA hydratase: ECHIA (AT4G16210).
3. 3-Hydroxypropionyl-CoA => 3-Hydroxypropanoate. 3-Hydroxypropanoate + CoA <=> 3-Hydroxypropionyl-CoA + H2O (R03158, EC 3.1.2.4). Catalysed by 3-hydroxyisobutyryl-CoA hydrolase: AT1G06550, AT2G30650, AT2G30660, AT3G24360, AT3G60510, AT4G13360, AT4G31810, CHY1 (AT5G65940).
4. 3-Hydroxypropanoate <=> 3-Oxopropanoate. 3-Hydroxypropanoate + NAD+ <=> 3-Oxopropanoate + NADH + H+ (R01608, EC 1.1.1.59). Catalysed by 3-hydroxyisobutyrate/3-hydroxypropionate dehydrogenase: AT4G20930.
5. 3-Oxopropanoate => Acetyl-CoA. 3-Oxopropanoate + CoA + NAD+ <=> Acetyl-CoA + CO2 + NADH + H+ (R00705, EC 1.2.1.18, 1.2.1.27). Catalysed by malonate-semialdehyde dehydrogenase (acetylating) / methylmalonate-semialdehyde dehydrogenase: ALDH6B2 (AT2G14170). Alternatively: 3-Oxopropanoate + CoA + NADP+ <=> Acetyl-CoA + CO2 + NADPH + H+ (R00706, EC 1.2.1.18). Catalysed by malonate-semialdehyde dehydrogenase (acetylating) / methylmalonate-semialdehyde dehydrogenase: ALDH6B2.

Further reactions:
- (2S,3R)-3-Hydroxybutane-1,2,3-tricarboxylate <=> Succinate. (2S,3R)-3-Hydroxybutane-1,2,3-tricarboxylate <=> Pyruvate + Succinate (R00409, EC 4.1.3.30). Catalysed by isocitrate/methylisocitrate lyase: ICL (AT3G21720).
- Propanoyl-CoA <=> Propionyladenylate. Propionyladenylate + CoA <=> AMP + Propanoyl-CoA (R00926, EC 6.2.1.1). Catalysed by acetyl-CoA synthetase: ACS (AT5G36880).
- Propionyladenylate <=> Propanoate. ATP + Propanoate <=> Diphosphate + Propionyladenylate (R01354, EC 6.2.1.1). Catalysed by acetyl-CoA synthetase: ACS.
- Thiamin diphosphate + 2-Oxobutanoate => 2-(alpha-Hydroxypropyl)thiamine diphosphate. 2-Oxobutanoate + Thiamin diphosphate <=> 2-(alpha-Hydroxypropyl)thiamine diphosphate + CO2 (R10996, EC 1.2.4.4). Catalysed by 2-oxoisovalerate dehydrogenase E1 component subunit alpha: AT1G21400, AT5G09300, AT5G34780; 2-oxoisovalerate dehydrogenase E1 component subunit beta: BCDH_BETA1 (AT1G55510), DIN4 (AT3G13450).
- 2-(alpha-Hydroxypropyl)thiamine diphosphate + Enzyme N6-(lipoyl)lysine <=> Enzyme N6-(S-propyldihydrolipoyl)lysine + Thiamin diphosphate (R10997, EC 1.2.4.4). Catalysed by 2-oxoisovalerate dehydrogenase E1 component subunit alpha: AT1G21400, AT5G09300, AT5G34780; 2-oxoisovalerate dehydrogenase E1 component subunit beta: BCDH_BETA1, DIN4.
- Enzyme N6-(S-propyldihydrolipoyl)lysine => Enzyme N6-(dihydrolipoyl)lysine + Propanoyl-CoA. Propanoyl-CoA + Enzyme N6-(dihydrolipoyl)lysine <=> CoA + Enzyme N6-(S-propyldihydrolipoyl)lysine (R10998, EC 2.3.1.168). Catalysed by 2-oxoisovalerate dehydrogenase E2 component (dihydrolipoyl transacylase): BCE2 (AT3G06850).
- Enzyme N6-(dihydrolipoyl)lysine => Enzyme N6-(lipoyl)lysine. Enzyme N6-(dihydrolipoyl)lysine + NAD+ <=> Enzyme N6-(lipoyl)lysine + NADH + H+ (R07618, EC 1.8.1.4). Catalysed by dihydrolipoyl dehydrogenase: mtLPD1 (AT1G48030), LPD1 (AT3G16950), mtLPD2 (AT3G17240), AT4G16155.
- Acetyl-CoA => Malonyl-CoA. ATP + Acetyl-CoA + HCO3- <=> ADP + Orthophosphate + Malonyl-CoA (R00742, EC 6.4.1.2). Catalysed by acetyl-CoA carboxylase, biotin carboxylase subunit: CAC2 (AT5G35360); acetyl-CoA carboxylase carboxyl transferase subunit alpha: CAC3 (AT2G38040); acetyl-CoA carboxylase carboxyl transferase subunit beta: accD (ArthCp031); acetyl-CoA carboxylase biotin carboxyl carrier protein: BCCP2 (AT5G15530), CAC1 (AT5G16390); acetyl-CoA carboxylase / biotin carboxylase 1: ACC1 (AT1G36160), ACC2 (AT1G36180).
- Malonyl-CoA => Acetyl-CoA. Malonyl-CoA <=> Acetyl-CoA + CO2 (R00233, EC 4.1.1.9). Catalysed by malonyl-CoA decarboxylase: AT4G04320.
- (S)-Methylmalonate semialdehyde => Propanoyl-CoA. (S)-Methylmalonate semialdehyde + CoA + NAD+ <=> Propanoyl-CoA + CO2 + NADH + H+ (R00935, EC 1.2.1.27). Catalysed by malonate-semialdehyde dehydrogenase (acetylating) / methylmalonate-semialdehyde dehydrogenase: ALDH6B2.
- Succinate <=> Succinyl-CoA. GTP + Succinate + CoA <=> GDP + Orthophosphate + Succinyl-CoA (R00432, EC 6.2.1.4). Catalysed by succinyl-CoA synthetase alpha subunit: AT5G08300, AT5G23250; succinyl-CoA synthetase beta subunit: AT2G20420.
- 2-Hydroxybutanoic acid <=> 2-Oxobutanoate. 2-Hydroxybutanoic acid + NAD+ <=> 2-Oxobutanoate + NADH + H+ (R01000, EC 1.1.1.27). Catalysed by L-lactate dehydrogenase: AT4G17260.

Compounds on the reference map, across all species:
Acetyl-CoA; Oxaloacetate; Succinate; Thiamin diphosphate; Malonyl-CoA; Succinyl-CoA; beta-Alanine; Propanoyl-CoA; 2-Oxobutanoate; Glycerone phosphate; Propanoate; (S)-Lactate; 3-Oxopropanoate; (S)-Lactaldehyde; Propanal; Acrylic acid; Methylglyoxal; Propane-1,2-diol; (S)-Methylmalonyl-CoA; Propynoate; Lactoyl-CoA; Propenoyl-CoA; 3-Hydroxypropanoate; (R)-Methylmalonyl-CoA; Methylmalonate; 2-Methylcitrate; beta-Alanyl-CoA; Propanoyl phosphate; (Z)-But-2-ene-1,2,3-tricarboxylate; (2S,3R)-3-Hydroxybutane-1,2,3-tricarboxylate; Hydroxyacetone; 3-Hydroxypropionyl-CoA; Propane-1-ol; Propionyladenylate; 2-Hydroxybutanoic acid; 3-Oxopropionyl-CoA; (S)-Methylmalonate semialdehyde; Enzyme N6-(lipoyl)lysine; Enzyme N6-(dihydrolipoyl)lysine; 2-(alpha-Hydroxypropyl)thiamine diphosphate; Enzyme N6-(S-propyldihydrolipoyl)lysine; 2-Methyl-trans-aconitate

This pathway is Propanoate metabolism - Arabidopsis thaliana (thale cress).
KEGG pathway ath00640
Class: Metabolism > Carbohydrate metabolism

Related pathways:
- Glycolysis / Gluconeogenesis; Citrate cycle (TCA cycle); Glycine, serine and threonine metabolism; Cysteine and methionine metabolism; Valine, leucine and isoleucine degradation; beta-Alanine metabolism; Pyruvate metabolism; C5-Branched dibasic acid metabolism; Pantothenate and CoA biosynthesis
